One subsystem of EMBL GEMs Paracoccus solventivorans DSM 6637, a genome-scale metabolic model of Paracoccus solventivorans DSM 6637: 17 reactions and 17 genes.
The model file names no subsystems; reactions are grouped by the subsystem or pathway that their identifiers have in BiGG, VMH, KEGG or MetaCyc, so a group may be only a fragment of its pathway.

1. Alcohol dehydrogenase (ethanol, NADP), EC 1.1.1.1, 1.1.1.184, 1.1.1.2
   Ethanol + NADP+ ⇌ Acetaldehyde + H+ + NADPH  (cytosol)
   Genes: WP_073066584.1

2. Enolase, EC 4.2.1.11
   D-Glycerate 2-phosphate ⇌ H2O + Phosphoenolpyruvate  (cytosol)
   Genes: WP_073060404.1

3. Pyruvate kinase, EC 2.7.1.40
   ADP + H+ + Phosphoenolpyruvate → ATP + Pyruvate  (cytosol)
   Genes: WP_073065762.1 or WP_073067108.1

4. Pyruvate-ferredoxin oxidoreductase, EC 1.2.7.1, 1.2.7.11
   CoA + Pyruvate + 2 Oxidized ferredoxin → Acetyl-CoA + CO2 + H+ + 2 Reduced ferredoxin  (cytosol)

5. Fructose-bisphosphate aldolase, EC 4.1.2.13
   D-Fructose 1,6-bisphosphate ⇌ Dihydroxyacetone phosphate + Glyceraldehyde 3-phosphate  (cytosol)
   Genes: WP_073060280.1 or WP_073065010.1

6. Triose-phosphate isomerase, EC 5.3.1.1
   Dihydroxyacetone phosphate ⇌ Glyceraldehyde 3-phosphate  (cytosol)
   Genes: WP_073061942.1 or WP_073062410.1

7. Glyceraldehyde-3-phosphate dehydrogenase, EC 1.2.1.59
   Glyceraldehyde 3-phosphate + NAD+ + Phosphate ⇌ 3-Phospho-D-glyceroyl phosphate + H+ + NADH  (cytosol)
   Genes: WP_073061020.1

8. Phosphoglycerate kinase, EC 2.7.2.3
   3-Phospho-D-glycerate + ATP ⇌ 3-Phospho-D-glyceroyl phosphate + ADP  (cytosol)
   Genes: WP_073061942.1

9. Fructose-bisphosphatase, EC 3.1.3.11
   D-Fructose 1,6-bisphosphate + H2O → D-Fructose 6-phosphate + Phosphate  (cytosol)
   Genes: WP_073065001.1 or WP_073065660.1

10. Glucose-6-phosphate isomerase, EC 5.3.1.9
   D-Glucose 6-phosphate ⇌ D-Fructose 6-phosphate  (cytosol)
   Genes: WP_073064223.1

11. Glycine-cleavage complex, EC 1.8.1.4
   NAD+ + Dihydrolipolprotein → H+ + NADH + Lipoylprotein  (cytosol)

12. Hexokinase (D-glucose:ATP), EC 2.7.1.2
   ATP + D-Glucose → ADP + D-Glucose 6-phosphate + H+  (cytosol)

13. PEPCK re, EC 4.1.1.32
   GTP + Oxaloacetate → CO2 + GDP + Phosphoenolpyruvate  (cytosol)
   Genes: WP_073064196.1

14. Phosphoglycerate mutase, EC 5.4.2.12
   D-Glycerate 2-phosphate ⇌ 3-Phospho-D-glycerate  (cytosol)
   Genes: WP_073061873.1 or WP_073067611.1

15. Glycogen phosphorylase
   Glycogen + Phosphate → D-Glucose 1-phosphate  (cytosol)

16. Glucose-1-phosphate adenylyltransferase, EC 2.7.7.27
   ATP + D-Glucose 1-phosphate + H+ → ADPglucose + Diphosphate  (cytosol)
   Genes: WP_073067994.1

17. Glycogen synthase (ADPGlc), EC 2.4.1.21
   ADPglucose → ADP + Glycogen + H+  (cytosol)
   Genes: WP_073060707.1

Genes: WP_073066584.1, WP_073060404.1, WP_073060280.1, WP_073065010.1, WP_073065001.1, WP_073065660.1, WP_073061020.1, WP_073060707.1, WP_073067994.1, WP_073064196.1, WP_073064223.1, WP_073061942.1, WP_073061873.1, WP_073067611.1, WP_073065762.1, WP_073067108.1, WP_073062410.1

Subsystem: Glycolysis / Gluconeogenesis